Lipopolysaccharide biosynthesis in Xenorhabdus stockiae

Class: Bacterial outer membrane biogenesis. Proteins placed by automatic annotation (unreviewed entries).

Member: 3-deoxy-manno-octulosonate-8-phosphatase (EC 3.1.3.45). Genes: Xsto_02121 (A0A2D0KPG0)
  3-deoxy-alpha-D-manno-2-octulosonate-8-phosphate + H2O = 3-deoxy-alpha-D-manno-oct-2-ulosonate + phosphate [RHEA:11500]
Member: 3-deoxy-8-phosphooctulonate synthase (EC 2.5.1.55). Genes: kdsA (Xsto_01718, A0A2D0KQQ7)
  D-arabinose 5-phosphate + phosphoenolpyruvate + H2O = 3-deoxy-alpha-D-manno-2-octulosonate-8-phosphate + phosphate [RHEA:14053]
Member: UDP-glucuronic acid oxidase (UDP-4-keto-hexauronic acid decarboxylating) (EC 1.1.1.305); UDP-4-amino-4-deoxy-L-arabinose formyltransferase (EC 2.1.2.13). Genes: arnA (Xsto_00725, A0A2D0KUS4)
  UDP-alpha-D-glucuronate + NAD(+) = UDP-beta-L-threo-pentopyranos-4-ulose + CO2 + NADH [RHEA:24702]
  UDP-4-amino-4-deoxy-beta-L-arabinose + (6R)-10-formyltetrahydrofolate = UDP-4-deoxy-4-formamido-beta-L-arabinose + (6S)-5,6,7,8-tetrahydrofolate + H(+) [RHEA:24706]
Member: UDP-4-amino-4-deoxy-L-arabinose aminotransferase (EC 2.6.1.87). Genes: arnB (Xsto_00727, A0A2D0KV10)
  UDP-4-amino-4-deoxy-beta-L-arabinose + 2-oxoglutarate = UDP-beta-L-threo-pentopyranos-4-ulose + L-glutamate [RHEA:24710]
Member: undecaprenyl-phosphate 4-deoxy-4-formamido-L-arabinose transferase (EC 2.4.2.53). Genes: arnC (Xsto_00726, A0A2D0KUE1)
  UDP-4-deoxy-4-formamido-beta-L-arabinose + di-trans,octa-cis-undecaprenyl phosphate = 4-deoxy-4-formamido-alpha-L-arabinopyranosyl di-trans,octa-cis-undecaprenyl phosphate + UDP [RHEA:27722]
Member: 4-deoxy-4-formamido-L-arabinose-phosphoundecaprenol deformylase (EC 3.5.1.n3). Genes: arnD (Xsto_00724, A0A2D0KUG2)
  4-deoxy-4-formamido-alpha-L-arabinopyranosyl di-trans,octa-cis-undecaprenyl phosphate + H2O = 4-amino-4-deoxy-alpha-L-arabinopyranosyl di-trans,octa-cis-undecaprenyl phosphate + formate [RHEA:27734]
Member: Kdo2-lipid IVA acyltransferase (EC 2.3.1.241). Genes: lpxL (Xsto_03446, A0A2D0KKM2)
  an alpha-Kdo-(2->4)-alpha-Kdo-(2->6)-lipid IVA + a fatty acyl-[ACP] = an alpha-Kdo-(2->4)-alpha-Kdo-(2->6)-(acyl)-lipid IVA + holo-[ACP] [RHEA:69396]
Member: acyl-Kdo2-lipid IVA acyltransferase (EC 2.3.1.243). Genes: lpxM (Xsto_01753, A0A2D0KQV7)
  an alpha-Kdo-(2->4)-alpha-Kdo-(2->6)-(acyl)-lipid IVA + a fatty acyl-[ACP] = an alpha-Kdo-(2->4)-alpha-Kdo-(2->6)-lipid A + holo-[ACP] [RHEA:69400]
Member: Kdo2-lipid A phosphotransferase (EC 2.7.4.29). Genes: lpxT (Xsto_00502, A0A2D0KUZ6)
  an alpha-Kdo-(2->4)-alpha-Kdo-(2->6)-lipid A + di-trans,octa-cis-undecaprenyl diphosphate = an alpha-D-Kdo-(2->4)-alpha-D-Kdo-(2->6)-lipid A 1-diphosphate + di-trans,octa-cis-undecaprenyl phosphate [RHEA:74291]
Other members. Genes: arnE (Xsto_00722, A0A2D0KUH2), arnF (Xsto_00721, A0A2D0KUI5)
